Organism: Lupinus albus
Source: MapMan bin assignment (PLAZA 5.0)

Component RPA1 (4):
Lalb_Chr08g0232511, Lalb_Chr12g0197221, Lalb_Chr13g0302831, Lalb_Chr16g0380751

Component RPA2 (3):
Lalb_Chr07g0180521, Lalb_Chr24g0402451, Lalb_Chr14g0362241

Component RPA3 (2):
Lalb_Chr21g0309181, Lalb_Chr25g0288301

MapMan bin: Cell cycle organisation > DNA replication > elongation > single-stranded-DNA binding RPA complex
Identifier: 13.2.3.5
Parent bin: Cell cycle organisation > DNA replication > elongation
Child terms with annotated genes: Cell cycle organisation > DNA replication > elongation > single-stranded-DNA binding RPA complex > component RPA1 (4); Cell cycle organisation > DNA replication > elongation > single-stranded-DNA binding RPA complex > component RPA2 (3); Cell cycle organisation > DNA replication > elongation > single-stranded-DNA binding RPA complex > component RPA3 (2)
